Inorganic Ion Transport and Metabolism in Deinococcus proteolyticus MRP
Subsystem of EMBL GEMs Deinococcus proteolyticus MRP, a genome-scale metabolic model of Deinococcus proteolyticus MRP. It holds 38 reactions and 19 genes.
The model file names no subsystems; reactions are grouped by the subsystem or pathway that their identifiers have in BiGG, VMH, KEGG or MetaCyc, so a group may be only a fragment of its pathway.

- Calcium [cytosol] + Sodium [periplasm] <=> Sodium [cytosol] + Calcium [periplasm]. Calcium / sodium antiporter (1:1), no gene assigned.
- H+ [cytosol] + 2 Chloride [periplasm] => 2 Chloride [cytosol] + H+ [periplasm]. Chloride transport out via proton antiport (2:1) (periplasm), no gene assigned.
- Reduced FMN + Isethionic acid + O2 => FMN + Glycolaldehyde + H+ + H2O + Sulfite in the cytosol. FMNH2-dependent monooxygenase (EC 1.14.14.5), encoded by WP_013623157.1.
- Reduced FMN + Methanesulfonate + O2 => Formaldehyde + FMN + H+ + H2O + Sulfite in the cytosol. FMNH2-dependent monooxygenase (methanesulfonate) (EC 1.14.14.5), encoded by WP_013623157.1.
- Ethanesulfonate + Reduced FMN + O2 => Acetaldehyde + FMN + H+ + H2O + Sulfite in the cytosol. FMNH2-dependent monooxygenase (ethanesulfonate), encoded by WP_013623157.1.
- Butanesulfonate + Reduced FMN + O2 => Butanal + FMN + H+ + H2O + Sulfite in the cytosol. FMNH2-dependent monooxygenase (butanesulfonate) (EC 1.14.14.5), encoded by WP_013623157.1.
- Reduced FMN + O2 + Sulfoacetate => FMN + Glyoxylate + H+ + H2O + Sulfite in the cytosol. FMNH2-dependent monooxygenase (sulfoacetate), encoded by WP_013623157.1.
- ATP [cytosol] + H2O [cytosol] + Hg2+ [cytosol] => ADP [cytosol] + H+ [cytosol] + Phosphate [cytosol] + Hg2+ [periplasm]. Mercury (Hg+2) ABC transporter (periplasm), encoded by WP_013615895.1.
- Hg2+ [cytosol] + H+ [periplasm] => H+ [cytosol] + Hg2+ [periplasm]. Mercury (Hg+2) transport out via proton antiport (periplasm), encoded by WP_013615033.1.
- ATP [cytosol] + H2O [cytosol] + Molybdate [periplasm] => ADP [cytosol] + H+ [cytosol] + Molybdate [cytosol] + Phosphate [cytosol]. Molybdate transport via ABC system (periplasm) (EC 3.6.3.29), encoded by WP_013623229.1 and WP_013623230.1.
- Sodium [cytosol] + H+ [periplasm] => H+ [cytosol] + Sodium [periplasm]. Sodium transport out via proton antiport (cytoplasm to periplasm), encoded by WP_013614104.1 or WP_013615588.1.
- Ammonium [periplasm] <=> Ammonium [cytosol]. Ammonia reversible transport (periplasm), spontaneous (no gene).
- ATP [cytosol] + H2O [cytosol] + Nickel [cytosol] => ADP [cytosol] + H+ [cytosol] + Phosphate [cytosol] + Nickel [periplasm]. Nickle (Ni+2) ABC transporter (periplasm) (EC 3.6.3.24), encoded by WP_013615895.1.
- Nickel [cytosol] + H+ [periplasm] => H+ [cytosol] + Nickel [periplasm]. Nickle (Ni+2) transport out via proton antiport (periplasm), encoded by WP_013615033.1 or WP_013615898.1.
- H+ [periplasm] + Phosphate [periplasm] <=> H+ [cytosol] + Phosphate [cytosol]. Phosphate reversible transport via symport (periplasm), encoded by WP_013614986.1.
- ATP [cytosol] + H2O [cytosol] + Phosphate [periplasm] => ADP [cytosol] + H+ [cytosol] + 2 Phosphate [cytosol]. Phosphate transport via ABC system (uptake, periplasm) (EC 3.6.3.27), encoded by WP_013615424.1 and WP_013615425.1 and WP_013615426.1 and WP_013615429.1.
- ATP [cytosol] + H2O [cytosol] + Salmochelin-S4-Fe-III [periplasm] => ADP [cytosol] + H+ [cytosol] + Phosphate [cytosol] + Salmochelin-S4-Fe-III [cytosol]. Salmochelin S4 Fe III transport via ABC system periplasm, no gene assigned.
- Reduced riboflavin + 2 Salmochelin-S4-Fe-III => 2 Fe2+ + 2 H+ + Riboflavin + 2 Salmochelin-S4 in the cytosol. Salmochelin S4 Fe III reduction Fe III unloading, no gene assigned.
- Fe2+ [cytosol] + H+ [periplasm] => H+ [cytosol] + Fe2+ [periplasm]. Iron (Fe+2) transport out via proton antiport (periplasm), encoded by WP_013615033.1.
- ATP [cytosol] + H2O [cytosol] + Fe2+ [periplasm] => ADP [cytosol] + Fe2+ [cytosol] + H+ [cytosol] + Phosphate [cytosol]. Iron (II) transport via ABC system (periplasm), encoded by WP_013622977.1 or WP_049775075.1.
- Fe2+ [periplasm] + H+ [periplasm] => Fe2+ [cytosol] + H+ [cytosol]. Iron (II) transport in via proton symport (periplasm), encoded by WP_013623176.1.
- Fe2+ [periplasm] => Fe2+ [cytosol]. Iron (+2) transport in via permease (no H+), encoded by WP_013623148.1.
- H+ [periplasm] + Salmochelin-S4 [periplasm] => H+ [cytosol] + Salmochelin-S4 [extracellular space]. Salmochelin S4 transport secretion periplasm, no gene assigned.
- ATP [cytosol] + H2O [cytosol] + Sulfate [periplasm] => ADP [cytosol] + H+ [cytosol] + Phosphate [cytosol] + Sulfate [cytosol]. Sulfate transport via ABC system (periplasm) (EC 3.6.3.25), no gene assigned.
- ATP [cytosol] + H2O [cytosol] + Thiosulfate [periplasm] => ADP [cytosol] + H+ [cytosol] + Phosphate [cytosol] + Thiosulfate [cytosol]. Thiosulfate transport via ABC system (periplasm) (EC 3.6.3.25), no gene assigned.
- ATP [cytosol] + Cadmium [cytosol] + H2O [cytosol] => ADP [cytosol] + H+ [cytosol] + Phosphate [cytosol] + Cadmium [periplasm]. Cadmium (Cd+2) ABC transporter (periplasm) (EC 3.6.3.46), encoded by WP_013615895.1.
- Cadmium [periplasm] => Cadmium [cytosol]. Cadmium (+2) transport in via permease (no H+), encoded by WP_013623148.1.
- Cadmium [cytosol] + H+ [periplasm] => H+ [cytosol] + Cadmium [periplasm]. Cadmium (Cd+2) transport out via proton antiport (periplasm), encoded by WP_013615033.1 or WP_013615898.1.
- ATP [cytosol] + Co2+ [cytosol] + H2O [cytosol] => ADP [cytosol] + H+ [cytosol] + Phosphate [cytosol] + Co2+ [periplasm]. Cobalt (Co+2) ABC transporter (periplasm), encoded by WP_013615040.1 or WP_013615895.1.
- Co2+ [periplasm] => Co2+ [cytosol]. Cobalt transport in via permease (no H+), encoded by WP_013623148.1.
- Co2+ [cytosol] + H+ [periplasm] => H+ [cytosol] + Co2+ [periplasm]. Cobalt (Co+2) transport out via proton antiport (periplasm), encoded by WP_013615033.1 or WP_013615898.1.
- ATP [cytosol] + Cu2+ [cytosol] + H2O [cytosol] => ADP [cytosol] + H+ [cytosol] + Phosphate [cytosol] + Cu2+ [periplasm]. Copper (Cu+2) ABC transporter (periplasm) (EC 3.6.3.4), encoded by WP_013615895.1 or WP_013616040.1.
- Cu2+ [periplasm] => Cu2+ [cytosol]. Copper transport in via permease (no H+), encoded by WP_013623148.1.
- Mn2+ [cytosol] + H+ [periplasm] => H+ [cytosol] + Mn2+ [periplasm]. Manganese (Mn+2) transport out via proton antiport (periplasm), encoded by WP_013615033.1 or WP_013615898.1.
- Mn2+ [periplasm] => Mn2+ [cytosol]. Manganese transport in via permease (no H+), encoded by WP_013623148.1.
- ATP [cytosol] + H2O [cytosol] + Zinc [cytosol] => ADP [cytosol] + H+ [cytosol] + Phosphate [cytosol] + Zinc [periplasm]. Zinc (Zn+2) ABC transporter, efflux (periplasm) (EC 3.6.3.5), encoded by WP_013615895.1.
- Zinc [periplasm] => Zinc [cytosol]. Zinc transport in via permease (no H+), encoded by WP_013623148.1.
- Zinc [cytosol] + H+ [periplasm] => H+ [cytosol] + Zinc [periplasm]. Zinc (Zn+2) transport out via proton antiport (periplasm), encoded by WP_013615033.1 or WP_013615898.1.